Organism: Phaeobacter italicus. Proteins placed by automatic annotation (unreviewed entries).

Other members. Genes: uao (NIT7321_01256, A0A0H5CZU3)

Pathway: urate degradation (purine metabolism) in Phaeobacter italicus.
